Organism: Lysobacter defluvii IMMIB APB-9 = DSM 18482. Proteins placed by automatic annotation (unreviewed entries).

Member: phosphatidylglycerol--prolipoprotein diacylglyceryl transferase (EC 2.5.1.145). Genes: lgt (N791_08330, A0A0A0M694)
  L-cysteinyl-[prolipoprotein] + a 1,2-diacyl-sn-glycero-3-phospho-(1'-sn-glycerol) = an S-1,2-diacyl-sn-glyceryl-L-cysteinyl-[prolipoprotein] + sn-glycerol 1-phosphate + H(+) [RHEA:56712]

Pathway: lipoprotein biosynthesis (diacylglyceryl transfer) (protein modification) in Lysobacter defluvii IMMIB APB-9 = DSM 18482.
